A KEGG organism pathway
Organism: Chionomys nivalis (European snow vole) (Eukaryotes > Animals > Mammals > Rodents)
Projected from a reference pathway through KEGG orthologs, so not all of it need apply to this organism.
Only part of this genome's gene assignments is listed here.

[Interactions and regulation (reference wiring, genes placed by orthology)]
  The complex of Il17ra + Il17rb activates Tradd and the complex of Traf6 + Traf3ip2.
  Tradd activates Fadd.
  Fadd activates Casp3/Casp8.
  The complex of Traf6 + Traf3ip2 indirectly activates Nfkb1/Rela and Fos group (Fos, Fosb, Jun, Jund, Fosl1).
  Fos group induces expression of Il5, Il13 and Ccl17.
  Nfkb1/Rela induces expression of Il5, Il13 and Ccl17.
  Traf3ip2 activates Il17a and Il17ra.
  Il17a activates the complex of Il17ra + Il17rc.
  The complex of Il17ra + Il17rc indirectly activates Mapk1/Mapk3 and Gsk3b.
  The complex of Il17ra + Il17rc binds Traf3ip2.
  Traf3ip2 activates the complex of Traf5 + Traf2.
  Traf3ip2 activates Traf6 by ubiquitination.
  Traf6 activates the complex of Map3k7 + Tab3 + Tab2 and Cebpb.
  Traf6 indirectly activates Mapk12 group (Mapk12, Mapk11, Mapk14, Mapk13, Mapk8, Mapk10, Mapk9, Mapk1, Mapk3, Mapk7).
  The complex of Map3k7 + Tab3 + Tab2 activates the complex of Ikbkb + Chuk + Ikbkg by phosphorylation.
  The complex of Ikbkb + Chuk + Ikbkg phosphorylates Nfkbia.
  Mapk12 group activates Fos group.
  Fos group induces expression of 130875856 [CXCL1_2_3], 130876179 [CXCL5_6], Cxcl10, Il6, Tnf, Ptgs2, Csf2, S100a9, 130873409 [MMP3] and Mmp13.
  Cebpb induces expression of 130875856 [CXCL1_2_3], 130876179 [CXCL5_6], Cxcl10, Il6, Tnf, Ptgs2, Csf2, S100a9, 130873409 [MMP3] and Mmp13.
  The complex of Traf5 + Traf2 activates Elavl1.
  The complex of Traf5 + Traf2 inhibits Srsf1.
  Gsk3b inhibits Cebpb by phosphorylation.
  Mapk1/Mapk3 inhibits Cebpb by phosphorylation.
  Traf3 inhibits the complex of Il17ra + Il17rc.
  The complex of Tnfaip3 + Anapc5 inhibits Traf6.
  The complex of Tnfaip3 + Anapc5 binds the complex of Il17ra + Il17rc.
  Tbk1 inhibits Traf3ip2 by phosphorylation.
  Nfkb1/Rela induces expression of 130875856 [CXCL1_2_3], 130876179 [CXCL5_6], Cxcl10, Il6, Tnf, Ptgs2, Csf2, S100a9, 130873409 [MMP3] and Mmp13.
  Nfkb1/Rela dissociates from Nfkbia.
  Il17f activates the complex of Il17ra + Il17rc.
  Traf4 inhibits Traf3ip2.
  Usp25 inhibits Traf6 and the complex of Traf5 + Traf2.
  Il17c activates Il17ra.
  Il17ra activates the complex of Traf6 + Traf3ip2.
  The complex of Traf6 + Traf3ip2 indirectly activates Nfkb1/Rela and Fos group.
  Fos group induces expression of Il1b.
  Nfkb1/Rela induces expression of Il1b.
  Il17b activates Il17rb.
  Il17rb activates the complex of Traf6 + Traf3ip2.
  The complex of Traf6 + Traf3ip2 indirectly activates Nfkb1/Rela and Fos group.

[Genes]
  130873409: matrix metalloproteinase-3 (stromelysin 1, progelatinase) [K01394; EC 3.4.24.17]
  Casp3 (130863228): caspase 3 [K02187; EC 3.4.22.56]
  Fadd (130880741): FAS-associated death domain protein [K02373]
  Nfkb1 (130889425): nuclear factor NF-kappa-B p105 subunit [K02580]
  Gsk3b (130871057): glycogen synthase kinase 3 beta [K03083; EC 2.7.11.26]
  Tnf (130862300): tumor necrosis factor superfamily, member 2 [K03156]
  Tradd (130863477): tumor necrosis factor receptor type 1-associated DEATH domain protein [K03171]
  Traf2 (130864554): TNF receptor-associated factor 2 [K03173; EC 2.3.2.27]
  Traf3 (130882397): TNF receptor-associated factor 3 [K03174]
  Traf6 (130881493): TNF receptor-associated factor 6 [K03175; EC 2.3.2.27]
  Anapc5 (130870865): anaphase-promoting complex subunit 5 [K03352]
  Mapk1 (130870805): mitogen-activated protein kinase 1/3 [K04371; EC 2.7.11.24]
  Mapk3 (130879475): mitogen-activated protein kinase 1/3 [K04371; EC 2.7.11.24]
  Fos (130883146): proto-oncogene protein c-fos [K04379]
  Casp8 (130866911): caspase 8 [K04398; EC 3.4.22.61]
  Tab2 (130866913): TAK1-binding protein 2 [K04404]
  Map3k7 (130888034): mitogen-activated protein kinase kinase kinase 7 [K04427; EC 2.7.11.25]
  Mapk8 (130874297): mitogen-activated protein kinase 8/9/10 (c-Jun N-terminal kinase) [K04440; EC 2.7.11.24]
  Mapk10 (130875479): mitogen-activated protein kinase 8/9/10 (c-Jun N-terminal kinase) [K04440; EC 2.7.11.24]
  Mapk9 (130876768): mitogen-activated protein kinase 8/9/10 (c-Jun N-terminal kinase) [K04440; EC 2.7.11.24]
  Mapk12 (130888470): p38 MAP kinase [K04441; EC 2.7.11.24]
  Mapk11 (130888694): p38 MAP kinase [K04441; EC 2.7.11.24]
  Mapk14 (130890476): p38 MAP kinase [K04441; EC 2.7.11.24]
  Mapk13 (130890636): p38 MAP kinase [K04441; EC 2.7.11.24]
  Jun (130884233): transcription factor AP-1 [K04448]
  Jund (130862703): transcription factor jun-D [K04449]
  Mapk7 (130877689): mitogen-activated protein kinase 7 [K04464; EC 2.7.11.24]
  Chuk (130879371): inhibitor of nuclear factor kappa-B kinase subunit alpha [K04467; EC 2.7.11.10]
  Fosl1 (130879517): fos-like antigen 1 [K04502]
  Il1b (130881861): interleukin 1 beta [K04519]
  Nfkbia (130882516): NF-kappa-B inhibitor alpha [K04734]
  Rela (130880360): transcription factor p65 [K04735]
  Il17ra (130888032): interleukin 17 receptor A [K05164]
  Il17rb (130875060): interleukin 17 receptor B [K05165]
  Il17rc (130873961): interleukin 17 receptor C [K05166]
  Il6 (130887863): interleukin 6 [K05405]
  Tbk1 (130866445): TANK-binding kinase 1 [K05410; EC 2.7.11.10]
  Csf2 (130878606): granulocyte-macrophage colony-stimulating factor [K05427]
  Il5 (130876834): interleukin 5 [K05428]
  Il13 (130878820): interleukin 13 [K05435]
  Il17a (130890369): interleukin 17A [K05489]
  Il17b (130887046): interleukin 17B [K05490]
  Il17c (130863650): interleukin 17C [K05491]
  Il17f (130862422): interleukin 17F [K05494]
  130875856: C-X-C motif chemokine 2 [K05505]
  130876179: C-X-C motif chemokine 5/6 [K05506]
  Ikbkb (130862735): inhibitor of nuclear factor kappa-B kinase subunit beta [K07209; EC 2.7.11.10]
  Ikbkg (130867268): inhibitor of nuclear factor kappa-B kinase subunit gamma [K07210]
  Mmp13 (130873065): matrix metalloproteinase-13 (collagenase 3) [K07994; EC 3.4.24.-]
  Fosb (130869849): protein FosB [K09029]
  Hsp90b1 (130866322): heat shock protein 90kDa beta [K09487]
  Traf4 (130878782): TNF receptor-associated factor 4 [K09848]
  Traf5 (130874470): TNF receptor-associated factor 5 [K09849]
  Cebpb (130881409): CCAAT/enhancer binding protein (C/EBP), beta [K10048]
  Usp25 (130870788): ubiquitin carboxyl-terminal hydrolase 25 [K11849; EC 3.4.19.12]
  Tnfaip3 (130870511): tumor necrosis factor, alpha-induced protein 3 [K11859; EC 3.4.19.12]
  Ptgs2 (130875034): prostaglandin-endoperoxide synthase 2 [K11987; EC 1.14.99.1]
  Cxcl10 (130876161): C-X-C motif chemokine 10 [K12671]
  Tab3 (130867855): TAK1-binding protein 3 [K12793]
  Srsf1 (130877229): serine/arginine-rich splicing factor 1 [K12890]
  Elavl1 (130871021): ELAV-like protein 1 [K13088]
  Ccl17 (130863899): C-C motif chemokine 17 [K21083]
  Traf3ip2 (130870081): adaptor protein CIKS [K21124]
  S100a9 (130890066): protein S100-A9 [K21128]

Name of this pathway: IL-17 signaling pathway - Chionomys nivalis (European snow vole)
KEGG pathway cnl04657
Class: Organismal Systems > Immune system
